IgSF CAM signaling - Branchiostoma belcheri (Belcher's lancelet)
KEGG pathway bbel04517
Organism: Branchiostoma belcheri (Belcher's lancelet) (Eukaryotes > Animals > other Chordates > Cephalochordates)
The steps and any description are KEGG's general ones. This genome's genes are matched to them by orthology.

[Interactions and regulation (reference wiring, genes placed by orthology)]
* 109468099 [ANK2] binds 109464878 [SPTBN1_4_5]/109470171 [SPTBN1_4_5]/109484484 [SPTAN].
* 109480936 [PTK2] activates 109480890 [FYN].
* 109480890 [FYN] activates 109466815 [RHOA]/109473567 [RHOA]/109478272 [RHOA].
* 109468933 [F11R] binds 109468933 [F11R].
* 109468933 [F11R] activates 109469128 [AF6], 109466768 [RAPGEF2], the complex of 109478083 [PARD3] + 109482019 [PARD6] + 109472632 [PRKCI] and 109468778 [TJP2].
* 109466768 [RAPGEF2] activates 109487934 [RAP1A]/109463518 [RAP1B].
* 109469128 [AF6] activates 109487934 [RAP1A]/109463518 [RAP1B].
* 109462789 [NTN1] binds 109466787 [UNC5]/109479149 [UNC5]/109481024 [UNC5].
* 109466787 [UNC5]/109479149 [UNC5]/109481024 [UNC5] activates 109480021 [PTPN11].
* 109480936 [PTK2] activates 109466787 [UNC5]/109479149 [UNC5]/109481024 [UNC5] by phosphorylation.
* 109473767 [PLCG1] activates D-myo-Inositol 1,4,5-trisphosphate.
* 109474645 [ITGA5] binds 109468933 [F11R].
* 109476905 [SLIT1]/109467413 [SLIT2] binds 109488168 [ROBO1].
* 109488168 [ROBO1] activates 109466253 [SRGAP] and 109461989 [ABL1] group (109461989 [ABL1], 109461990 [ABL1], 109470447 [ABL1], 109484645 [ABL1]).
* 109488168 [ROBO1] inhibits 109465749 [AKT].
* 109461989 [ABL1] group inhibits 109462193 [CTNNB1] by phosphorylation.
* 109466253 [SRGAP] inhibits 109472700 [CDC42]/109476405 [CDC42] and 109466815 [RHOA]/109473567 [RHOA]/109478272 [RHOA].
* 109465749 [AKT] inhibits 109470282 [GSK3B] by phosphorylation.
* 109470282 [GSK3B] inhibits 109462193 [CTNNB1] by phosphorylation.
* 109466253 [SRGAP] inhibits the complex of 109461513 [MYH9s] + 109480780 [MYL12] group (109480780 [MYL12], 109485331 [MYL12], 109485332 [MYL12], 109485333 [MYL12], 109463018 [MYL9]).
* The complex of 109482014 [WASL] + 109483763 [PAK4]/109467594 [PAK3] activates 109478324 [ACTB_G1] group (109478324 [ACTB_G1], 109480053 [ACTB_G1], 109483419 [ACTB_G1], 109487947 [ACTB_G1]).
* 109485127 [CNTN1] binds 109485127 [CNTN1].
* 109485127 [CNTN1] activates 109480947 [EPB41L1_2_3] and 109480890 [FYN].
* 109480947 [EPB41L1_2_3] binds 109484484 [SPTAN].
* 109467413 [SLIT2] binds 109488168 [ROBO1].
* 109488168 [ROBO1] activates 109466787 [UNC5]/109479149 [UNC5]/109481024 [UNC5] and 109472700 [CDC42]/109476405 [CDC42].
* 109472700 [CDC42]/109476405 [CDC42] activates 109483438 [BAIAP2].
* 109483438 [BAIAP2] indirectly activates 109478324 [ACTB_G1] group.
* 109485293 [ARF6] activates 109462349 [RAC1]/109481565 [RAC1].
* 109486427 [PTPRS] binds 109486427 [PTPRS].
* 109486427 [PTPRS] activates 109481816 [PPFIA], the complex of 109472606 [CASKIN] + 109485058 [CASK] and 109465343 [TRIO].
* 109481816 [PPFIA] activates 109477362 [ERC1] and 109472359 [GRIP].
* 109465343 [TRIO] activates 109466815 [RHOA]/109473567 [RHOA]/109478272 [RHOA] and 109462349 [RAC1]/109481565 [RAC1].
* 109470042 [LRFN5] binds 109486427 [PTPRS].
* 109472226 [NPHS1] binds 109472226 [NPHS1] and 109472227 [KIRREL].
* 109472227 [KIRREL] activates the complex of 109478083 [PARD3] + 109482019 [PARD6] + 109472632 [PRKCI] and 109485058 [CASK].
* 109472226 [NPHS1] activates the complex of 109478083 [PARD3] + 109482019 [PARD6] + 109472632 [PRKCI].
* 109472227 [KIRREL] binds 109472226 [NPHS1] and 109472227 [KIRREL].
* 109476901 [AIP1] activates 109478324 [ACTB_G1] group.
* 109482014 [WASL] indirectly activates 109482601 [ARPC5] group (109482601 [ARPC5], 109464969 [ARPC4], 109487198 [ARPC3], 109487132 [ARPC1A_B], 109461695 [ACTR3], 109483808 [ACTR2], 109474670 [ARPC2]).
* 109482601 [ARPC5] group activates 109478324 [ACTB_G1] group.
* 109469844 [NTRK3] binds 109486427 [PTPRS].
* 109486427 [PTPRS] activates 109462193 [CTNNB1] by dephosphorylation.
* 109466815 [RHOA] group (109466815 [RHOA], 109473567 [RHOA], 109478272 [RHOA], 109462349 [RAC1], 109481565 [RAC1]) indirectly activates 109480936 [PTK2], 109473772 [BCAR1] and 109464930 [MYLK]/109471814 [MYLK]/109486974 [MYLK].
* 109466815 [RHOA] group activates 109469904 [RDX] and 109487969 [ACTN1_4].
* 109487969 [ACTN1_4] binds 109478324 [ACTB_G1] group.
* 109469904 [RDX] binds 109478324 [ACTB_G1] group.
* 109483429 [PRKCA] indirectly activates 109486492 [P38], 109481359 [JNK] and 109468543 [ERK].
* 109471452 [DOK2] indirectly activates 109482359 [RASA1].
* 109479636 [NECTIN4] binds 109479636 [NECTIN4].
* 109479636 [NECTIN4] activates 109469128 [AF6].
* 109469128 [AF6] activates 109466413 [SSX2IP], 109487969 [ACTN1_4] and 109472700 [CDC42]/109476405 [CDC42].
* 109466413 [SSX2IP] activates 109478324 [ACTB_G1] group.
* 109487969 [ACTN1_4] activates 109478324 [ACTB_G1] group.
* 109472700 [CDC42]/109476405 [CDC42] indirectly activates 109466882 [IQGAP1].
* 109487934 [RAP1A]/109463518 [RAP1B] indirectly activates 109466882 [IQGAP1].
* 109485058 [CASK] indirectly activates 109478324 [ACTB_G1] group.
* 109471907 [MPP6] indirectly activates 109478324 [ACTB_G1] group.
* 109480890 [FYN] activates 109473767 [PLCG1] by phosphorylation.
* 109473767 [PLCG1] indirectly activates Calcium cation.
* 109473767 [PLCG1] indirectly activates 109468543 [ERK].
* 109480947 [EPB41L1_2_3] indirectly activates 109478324 [ACTB_G1] group.
* 109483807 [GRB2] indirectly activates 109475961 [PIK3R1_2_3]/109479966 [PIK3CA_B_D]/109480004 [PIK3CA_B_D].
* 109475961 [PIK3R1_2_3]/109479966 [PIK3CA_B_D]/109480004 [PIK3CA_B_D] indirectly activates 109465749 [AKT].
* 109466120 [VAV] indirectly activates 109473767 [PLCG1].
* 109475961 [PIK3R1_2_3]/109479966 [PIK3CA_B_D]/109480004 [PIK3CA_B_D] indirectly activates 109462798 [PDPK1].
* 109462798 [PDPK1] indirectly activates 109465749 [AKT].

[Genes]
* 109464930: titin-like isoform X1 [K00907; EC 2.7.11.18]
* 109471814: muscle M-line assembly protein unc-89-like [K00907; EC 2.7.11.18]
* 109486974: myosin light chain kinase 2, skeletal\/cardiac muscle-like [K00907; EC 2.7.11.18]
* 109479966: LOW QUALITY PROTEIN: phosphatidylinositol 4,5-bisphosphate 3-kinase catalytic subunit alpha isoform-like [K00922; EC 2.7.1.153]
* 109480004: phosphatidylinositol 4,5-bisphosphate 3-kinase catalytic subunit delta isoform-like [K00922; EC 2.7.1.153]
* 109473767: 1-phosphatidylinositol 4,5-bisphosphate phosphodiesterase gamma-1-like isoform X1 [K01116; EC 3.1.4.11]
* 109462193: catenin beta 1 [K02105]
* 109475961: LOW QUALITY PROTEIN: phosphatidylinositol 3-kinase regulatory subunit alpha-like [K02649]
* 109483429: protein kinase C alpha type-like isoform X1 [K02677; EC 2.7.11.13]
* 109470282: glycogen synthase kinase-3 beta-like isoform X1 [K03083; EC 2.7.11.26]
* 109461774: TNF receptor-associated factor 6-like [K03175; EC 2.3.2.27]
* 109486976: TNF receptor-associated factor 6-like isoform X1 [K03175; EC 2.3.2.27]
* 109478083: partitioning defective 3 homolog [K04237]
* 109482359: Ras GTPase-activating protein 1 [K04352]
* 109487934: ras-related protein Rap-1b isoform X1 [K04353]
* 109464065: fibroblast growth factor receptor 4-like [K04362; EC 2.7.10.1]
* 109470729: fibroblast growth factor receptor 2-like [K04362; EC 2.7.10.1]
* 109471329: probable serine\/threonine-protein kinase ireA [K04362; EC 2.7.10.1]
* 109471744: fibroblast growth factor receptor 1-like [K04362; EC 2.7.10.1]
* 109478415: tyrosine kinase receptor Cad96Ca-like [K04362; EC 2.7.10.1]
* 109478559: tyrosine kinase receptor Cad96Ca-like isoform X1 [K04362; EC 2.7.10.1]
* 109478611: tyrosine-protein kinase receptor torso-like [K04362; EC 2.7.10.1]
* 109480472: fibroblast growth factor receptor-like [K04362; EC 2.7.10.1]
* 109480616: hepatocyte growth factor receptor-like [K04362; EC 2.7.10.1]
* 109481311: fibroblast growth factor receptor 4-like [K04362; EC 2.7.10.1]
* 109485722: fibroblast growth factor receptor 1-A-like [K04362; EC 2.7.10.1]
* 109485995: fibroblast growth factor receptor-like [K04362; EC 2.7.10.1]
* 109483807: growth factor receptor-bound protein 2-like isoform X1 [K04364]
* 109466296: LOW QUALITY PROTEIN: dual specificity mitogen-activated protein kinase kinase 1-like [K04368; EC 2.7.12.2]
* 109468543: mitogen-activated protein kinase 1-like [K04371; EC 2.7.11.24]
* 109462349: rho-related protein rac1A-like isoform X1 [K04392]
* 109481565: ras-related C3 botulinum toxin substrate 1 isoform X1 [K04392]
* 109472700: cell division control protein 42 homolog [K04393]
* 109476405: cdc42 homolog [K04393]
* 109481359: LOW QUALITY PROTEIN: stress-activated protein kinase JNK-like [K04440; EC 2.7.11.24]
* 109486492: mitogen-activated protein kinase 14-like isoform X1 [K04441; EC 2.7.11.24]
* 109465749: RAC-gamma serine\/threonine-protein kinase-like [K04456; EC 2.7.11.1]
* 109466815: ras-like GTP-binding protein Rho1 [K04513]
* 109473567: ras-like GTP-binding protein RHO [K04513]
* 109478272: rho-related GTP-binding protein RhoA-C [K04513]
* 109479219: amyloid beta A4 protein-like isoform X1 [K04520]
* 109476290: voltage-gated sodium channel type VIII alpha [K04840]
* 109461762: potassium voltage-gated channel subfamily A member 10-like [K04874]
* 109464098: potassium voltage-gated channel subfamily A member 7-like [K04874]
* 109473824: shaker-related potassium channel tsha2-like isoform X1 [K04874]
* 109476317: shaker-related potassium channel tsha2-like [K04875]
* 109473297: potassium voltage-gated channel subfamily A member 1-like [K04879]
* 109482453: shaker-related potassium channel tsha2-like isoform X1 [K04879]
* 109487614: potassium voltage-gated channel subfamily A member 1-like [K04879]
* 109469844: NT-3 growth factor receptor-like [K05101; EC 2.7.10.1]
* 109469837: uncharacterized protein LOC109469837 isoform X1 [K05170]
* 109483438: brain-specific angiogenesis inhibitor 1-associated protein 2-like isoform X1 [K05627]
* 109476901: atrophin-1 interacting protein 1 [K05629]
* 109478324: actin, muscle-like [K05692]
* 109480053: actin-2-like [K05692]
* 109483419: actin, cytoplasmic [K05692]
* 109487947: actin-2-like [K05692]
* 109487969: alpha-actinin, sarcomeric-like isoform X1 [K05699]
* 109469128: afadin [K05702]
* 109480890: LOW QUALITY PROTEIN: tyrosine-protein kinase fyna-like [K05703; EC 2.7.10.2]
* 109469675: integrin beta-1-A-like [K05719]
* 109478064: integrin beta-1-like [K05719]
* 109480936: focal adhesion kinase 1-like isoform X1 [K05725; EC 2.7.10.2]
* 109473772: breast cancer anti-estrogen resistance 1 [K05726]
* 109463528: tyrosine-protein kinase CSK-like isoform X1 [K05728; EC 2.7.10.4]
* 109466120: guanine nucleotide exchange factor VAV [K05730]
* 109467594: LOW QUALITY PROTEIN: serine\/threonine-protein kinase PAK 1-like [K05733; EC 2.7.11.1]
* 109483763: LOW QUALITY PROTEIN: serine\/threonine-protein kinase PAK 4-like [K05734; EC 2.7.11.1]
* 109482601: actin-related protein 2/3 complex subunit 5-like [K05754]
* 109464969: actin-related protein 2/3 complex subunit 4 [K05755]
* 109487198: actin-related protein 2/3 complex subunit 3-like isoform X1 [K05756]
* 109487132: actin-related protein 2/3 complex subunit 1A-like isoform X1 [K05757]
* 109474670: actin-related protein 2/3 complex subunit 2-like [K05758]
* 109469904: radixin [K05762]
* 109472632: protein kinase C iota type-like isoform X1 [K06069; EC 2.7.11.13]
* 109466413: afadin- and alpha-actinin-binding protein-like isoform X1 [K06085]
* 109468933: junctional adhesion molecule 1 [K06089]
* 109482019: partitioning defective 6 homolog gamma-like [K06093]
* 109483500: multiple PDZ domain protein [K06095]
* 109468778: tight junction protein 2 [K06098]
* 109485058: peripheral plasma membrane protein CASK-like isoform X1 [K06103; EC 2.7.11.1]
* 109484484: spectrin alpha, non-erythrocytic (fodrin) [K06114]
* 109464878: LOW QUALITY PROTEIN: spectrin beta chain, non-erythrocytic 1-like [K06115]
* 109470171: spectrin beta chain, non-erythrocytic 5-like [K06115]
* 109462798: 3-phosphoinositide-dependent protein kinase 1-like isoform X1 [K06276; EC 2.7.11.1]
* 109481106: integrin alpha 4 [K06483]
* 109474645: integrin alpha 5 [K06484]
* 109470425: LOW QUALITY PROTEIN: neural cell adhesion molecule 1-like [K06491]
* 109484054: neural cell adhesion molecule 2-like isoform X1 [K06491]
* 109484508: uncharacterized protein LOC109484508 [K06491]
* 109484064: poliovirus receptor [K06539]
* 109466778: CD209 antigen-like protein E [K06563]
* 109467246: CD209 antigen-like [K06563]
* 109472037: CD209 antigen-like [K06563]
* 109477994: C-type lectin domain family 4 member M-like [K06563]
* 109483972: C-type lectin domain family 10 member A-like [K06563]
* 109479636: nectin-4-like [K06593]
* 109461989: uncharacterized protein LOC109461989 [K06619; EC 2.7.10.2]
* 109461990: uncharacterized protein LOC109461990 [K06619; EC 2.7.10.2]
* 109470447: uncharacterized protein LOC109470447 [K06619; EC 2.7.10.2]
* 109484645: tyrosine-protein kinase ABL1-like [K06619; EC 2.7.10.2]
* 109488168: roundabout, axon guidance receptor 1 [K06753]
* 109485127: contactin 1 [K06759]
* 109486427: receptor-type tyrosine-protein phosphatase S [K06778; EC 3.1.3.48]
* 109480184: hemicentin-2-like [K06782]
* 109476259: uncharacterized protein LOC109476259 [K06819]
* 109476905: slit 1 [K06838]
* 109467413: slit homolog 2 protein-like [K06839]
* 109462789: netrin 1 [K06843]
* 109480021: tyrosine-protein phosphatase non-receptor type 11 [K07293; EC 3.1.3.48]
* 109461501: tubulin alpha-1A chain-like [K07374]
* 109468313: tubulin alpha-1C chain-like [K07374]
* 109477162: tubulin alpha-8 chain-like [K07374]
* 109478710: tubulin alpha-1A chain-like [K07374]
* 109481131: tubulin alpha-1A chain-like [K07374]
* 109481842: tubulin alpha-2 chain-like [K07374]
* 109481843: tubulin alpha-1C chain-like [K07374]
* 109481844: tubulin alpha-4A chain-like [K07374]
* 109481845: tubulin alpha-4A chain-like [K07374]
* 109484459: tubulin alpha-1A chain-like isoform X1 [K07374]
* 109484474: uncharacterized protein LOC109484474 [K07374]
* 109486300: tubulin alpha-1 chain-like [K07374]
* 109486584: tubulin alpha-1A chain [K07374]
* 109488284: tubulin alpha chain [K07374]
* 109475618: tubulin beta-4B chain [K07375]
* 109461792: acetylcholinesterase-like [K07378]
* 109463663: neuroligin-4, X-linked-like [K07378]
* 109463863: neuroligin-4, X-linked-like [K07378]
* 109463871: neuroligin-4, X-linked-like [K07378]
* 109464451: neuroligin-4, X-linked-like [K07378]
* 109465098: neuroligin-3-like [K07378]
* 109465099: LOW QUALITY PROTEIN: neuroligin-4, X-linked-like [K07378]
* 109465112: neuroligin-4, X-linked-like isoform X1 [K07378]
* 109479312: fatty acyl-CoA hydrolase precursor, medium chain-like [K07378]
* 109479313: cholinesterase 1-like [K07378]
* 109481245: neuroligin-2-like [K07378]
* 109483348: neuroligin-2-like [K07378]
* 109486526: LOW QUALITY PROTEIN: neuroligin-3-like [K07378]
* 109475841: contactin associated protein-like 2 [K07380]
* 109466787: netrin receptor UNC5C-like [K07521]
* 109479149: uncharacterized protein LOC109479149 [K07521]
* 109481024: uncharacterized protein LOC109481024 [K07521]
* 109482442: leucine-rich repeat-containing protein 4-like [K07523]
* 109484321: leucine-rich repeat-containing protein 4B-like [K07523]
* 109466253: SLIT-ROBO Rho GTPase-activating protein 1-like isoform X1 [K07526]
* 109463518: Ras-related protein Rap-1B [K07836]
* 109485293: ADP-ribosylation factor 6 [K07941]
* 109466768: Rap guanine nucleotide exchange factor 2 [K08018]
* 109465343: kalirin-like [K08810; EC 2.7.11.1]
* 109468099: ankyrin-2 [K09255]
* 109461513: myosin-10-like [K10352]
* 109463669: dynein light chain 2, cytoplasmic isoform X1 [K10418]
* 109476564: dynein light chain 2, cytoplasmic-like [K10418]
* 109476566: dynein light chain LC6, flagellar outer arm-like [K10418]
* 109463018: myosin regulatory light chain 9 [K12755]
* 109480780: myosin regulatory light chain, smooth muscle-like [K12757]
* 109485331: myosin regulatory light chain 12A-like [K12757]
* 109485332: myosin regulatory light chain 12B-like [K12757]
* 109485333: myosin regulatory light chain-like [K12757]
* 109477362: ELKS/Rab6-interacting/CAST family member 1-like isoform X1 [K16072]
* 109470042: uncharacterized protein LOC109470042 [K16358]
* 109472859: gliomedin [K16364]
* 109466882: Ras GTPase-activating-like protein IQGAP1 [K16848]
* 109483808: actin-related protein 2 [K17260]
* 109461695: actin-related protein 3 isoform X1 [K18584]
* 109473435: metastasis suppressor protein 1-like [K20128]
* 109471452: docking protein 2 [K20234]
* 109472359: glutamate receptor-interacting protein 1-like [K20251]
* 109472606: caskin-1-like isoform X1 [K21952]
* 109482014: LOW QUALITY PROTEIN: neural Wiskott-Aldrich syndrome protein-like [K23612]
* 109480947: band 4.1-like protein 1/2/3 [K23961]
* 109472226: nephrin [K24496]
* 109472227: Kirrel/Neph family protein [K25874]
* 109481816: liprin-alpha-1-like isoform X1 [K26226]
* 109471907: MAGUK p55 subfamily member 6 [K28619]
